DTDP-L-rhamnose biosynthesis in Pontibacter akesuensis

Class: Carbohydrate biosynthesis. Proteins placed by automatic annotation (unreviewed entries).

Member: dTDP-4-dehydrorhamnose 3,5-epimerase (EC 5.1.3.13). Genes: SAMN04487941_2142 (A0A1I7IDZ6), SAMN04487941_3786 (A0A1I7KIN8)
  dTDP-4-dehydro-6-deoxy-alpha-D-glucose = dTDP-4-dehydro-beta-L-rhamnose [RHEA:16969]
Member: dTDP-4-dehydrorhamnose reductase (EC 1.1.1.133). Genes: SAMN04487941_2780 (A0A1I7JED2)
  dTDP-beta-L-rhamnose + NADP(+) = dTDP-4-dehydro-beta-L-rhamnose + NADPH + H(+) [RHEA:21796]
